Acetyl-CoA biosynthesis in Anoxybacillus suryakundensis

Class: Metabolic intermediate biosynthesis. Proteins placed by automatic annotation (unreviewed entries).

Sub-pathway: acetyl-CoA from acetate
Step 1 of 2: acetate kinase (EC 2.7.2.1). Genes: ackA (Ga0061060_101134, A0A0K6GJB6)
  acetate + ATP = acetyl phosphate + ADP [RHEA:11352]
